A KEGG organism pathway
Organism: Rahnella sikkimica (Prokaryotes > Bacteria > Enterobacteria > Rahnella)
The steps and any description are KEGG's general ones. This genome's genes are matched to them by orthology.

## Reactions
Geraniol => Geranial. Geraniol + NADP+ <=> Geranial + NADPH + H+ (R03581, EC 1.1.1.183). Catalysed by alcohol/geraniol dehydrogenase (NADP+): BV494_20080.
7-Methyl-3-oxo-6-octenoyl-CoA => 5-Methylhex-4-enoyl-CoA. 7-Methyl-3-oxo-6-octenoyl-CoA + CoA <=> 5-Methylhex-4-enoyl-CoA + Acetyl-CoA (R08091, EC 2.3.1.16). Catalysed by acetyl-CoA acyltransferase: BV494_01330, BV494_18230.
(2E)-5-Methylhexa-2,4-dienoyl-CoA => 3-Hydroxy-5-methylhex-4-enoyl-CoA. (2E)-5-Methylhexa-2,4-dienoyl-CoA + H2O <=> 3-Hydroxy-5-methylhex-4-enoyl-CoA (R08093, EC 4.2.1.17). Catalysed by 3-hydroxyacyl-CoA dehydrogenase / enoyl-CoA hydratase / 3-hydroxybutyryl-CoA epimerase: BV494_01335; 3-hydroxyacyl-CoA dehydrogenase / enoyl-CoA hydratase / 3-hydroxybutyryl-CoA epimerase / enoyl-CoA isomerase: BV494_18235.
3-Hydroxy-5-methylhex-4-enoyl-CoA => 5-Methyl-3-oxo-4-hexenoyl-CoA. 3-Hydroxy-5-methylhex-4-enoyl-CoA + NAD+ <=> 5-Methyl-3-oxo-4-hexenoyl-CoA + NADH + H+ (R08094, EC 1.1.1.35). Catalysed by 3-hydroxyacyl-CoA dehydrogenase / enoyl-CoA hydratase / 3-hydroxybutyryl-CoA epimerase: BV494_01335; 3-hydroxyacyl-CoA dehydrogenase / enoyl-CoA hydratase / 3-hydroxybutyryl-CoA epimerase / enoyl-CoA isomerase: BV494_18235.
5-Methyl-3-oxo-4-hexenoyl-CoA => 3-Methylcrotonyl-CoA. 5-Methyl-3-oxo-4-hexenoyl-CoA + CoA <=> 3-Methylcrotonyl-CoA + Acetyl-CoA (R08095, EC 2.3.1.16). Catalysed by acetyl-CoA acyltransferase: BV494_01330, BV494_18230.
cis-2-Methyl-5-isopropylhexa-2,5-dienoyl-CoA => 3-Hydroxy-2,6-dimethyl-5-methylene-heptanoyl-CoA. cis-2-Methyl-5-isopropylhexa-2,5-dienoyl-CoA + H2O <=> 3-Hydroxy-2,6-dimethyl-5-methylene-heptanoyl-CoA (R06411, EC 4.2.1.17). Catalysed by 3-hydroxyacyl-CoA dehydrogenase / enoyl-CoA hydratase / 3-hydroxybutyryl-CoA epimerase: BV494_01335; 3-hydroxyacyl-CoA dehydrogenase / enoyl-CoA hydratase / 3-hydroxybutyryl-CoA epimerase / enoyl-CoA isomerase: BV494_18235.
trans-2-Methyl-5-isopropylhexa-2,5-dienoyl-CoA => 3-Hydroxy-2,6-dimethyl-5-methylene-heptanoyl-CoA. trans-2-Methyl-5-isopropylhexa-2,5-dienoyl-CoA + H2O <=> 3-Hydroxy-2,6-dimethyl-5-methylene-heptanoyl-CoA (R06412, EC 4.2.1.17). Catalysed by 3-hydroxyacyl-CoA dehydrogenase / enoyl-CoA hydratase / 3-hydroxybutyryl-CoA epimerase: BV494_01335; 3-hydroxyacyl-CoA dehydrogenase / enoyl-CoA hydratase / 3-hydroxybutyryl-CoA epimerase / enoyl-CoA isomerase: BV494_18235.
Nerol => cis-Citral. Nerol + NADP+ <=> cis-Citral + NADPH + H+ (R08083, EC 1.1.1.183). Catalysed by alcohol/geraniol dehydrogenase (NADP+): BV494_20080.

The pathway described above: Pinene, camphor and geraniol degradation - Rahnella sikkimica
KEGG pathway rox00907
Class: Metabolism > Metabolism of terpenoids and polyketides
